Exopolysaccharide biosynthesis - Selenomonas ruminantium subsp. lactilytica
KEGG pathway sri00543
Organism: Selenomonas ruminantium subsp. lactilytica (Prokaryotes > Bacteria > other Bacillota > Selenomonas)
Projected from a reference pathway through KEGG orthologs, so not all of it need apply to this organism.
Class: Metabolism > Glycan biosynthesis and metabolism

## Genes
SELR_25800: putative undecaprenyl-phosphate N-acetylglucosaminyl 1-phosphate transferase [K02851; EC 2.7.8.33, 2.7.8.35]
SELR_09580: putative membrane bound O-acyl transferase MBOAT family protein [K19294]
SELR_00780: putative poly(beta-D-mannuronate) O-acetylase [K19294]
SELR_06150: putative serine O-acetyltransferase [K00640; EC 2.3.1.30]
